A KEGG organism pathway
Organism: Billgrantia tianxiuensis (Prokaryotes > Bacteria > other Gammaproteobacteria > Billgrantia)
Genes are placed on KEGG's reference pathway by orthology. The organism may not use every step.
Only part of this genome's gene assignments is listed here.

Genes
* ligA (EKK97_03550): NAD-dependent DNA ligase LigA [K01972; EC 6.5.1.2]
* dnaB (EKK97_13905): replicative DNA helicase [K02314; EC 5.6.2.3]
* polA (EKK97_21745): DNA polymerase I [K02335; EC 2.7.7.7]
* EKK97_03075: DNA polymerase III subunit alpha [K02337; EC 2.7.7.7]
* EKK97_00010: DNA polymerase III subunit beta [K02338; EC 2.7.7.7]
* EKK97_14370: DNA polymerase III subunit delta [K02340; EC 2.7.7.7]
* EKK97_08705: DNA polymerase III subunit delta' [K02341; EC 2.7.7.7]
* EKK97_05325: 3'-5' exonuclease [K02342; EC 2.7.7.7]
* EKK97_11700: DNA polymerase III subunit epsilon [K02342; EC 2.7.7.7]
* EKK97_08330: DNA polymerase III subunit gamma/tau [K02343; EC 2.7.7.7]
* ssb (EKK97_20430): single-strand DNA-binding protein [K03111]
* EKK97_03070: ribonuclease HII [K03470; EC 3.1.26.4]

Name of this pathway: DNA replication - Billgrantia tianxiuensis
KEGG pathway htx03030
Class: Genetic Information Processing > Replication and repair
